Phenazine biosynthesis - Thermobifida halotolerans
KEGG pathway thao00405
Organism: Thermobifida halotolerans (Prokaryotes > Bacteria > Actinomycetota > Thermobifida)
Projected from a reference pathway through KEGG orthologs, so not all of it need apply to this organism.
Class: Metabolism > Biosynthesis of other secondary metabolites

## Pyocyanine biosynthesis, chorismate => pyocyanine (module M00835, partly present)
1. Chorismate => 2-Amino-2-deoxyisochorismate. 2-Amino-2-deoxyisochorismate + L-Glutamate <=> Chorismate + L-Glutamine (R08956, EC 2.6.1.86). Catalysed by 2-amino-4-deoxychorismate synthase: NI17_009040.
2. 2-Amino-2-deoxyisochorismate => (5S,6S)-6-Amino-5-hydroxycyclohexa-1,3-diene-1-carboxylate. 2-Amino-2-deoxyisochorismate + H2O <=> (5S,6S)-6-Amino-5-hydroxycyclohexa-1,3-diene-1-carboxylate + Pyruvate (R11463, EC 3.3.2.15). Catalysed by trans-2,3-dihydro-3-hydroxyanthranilic acid synthase: NI17_009045.
3. (5S,6S)-6-Amino-5-hydroxycyclohexa-1,3-diene-1-carboxylate <=> (1R,6S)-6-Amino-5-oxocyclohex-2-ene-1-carboxylate (R09707, EC 5.3.3.17). Catalysed by trans-2,3-dihydro-3-hydroxyanthranilate isomerase: NI17_009030.
4. (1R,6S)-6-Amino-5-oxocyclohex-2-ene-1-carboxylate => (1R,5aS,6R)-4a-Hydroxy-1,4,4a,5,5a,6,9,10a-octahydrophenazine-1,6-dicarboxylate. 2 (1R,6S)-6-Amino-5-oxocyclohex-2-ene-1-carboxylate <=> (1R,5aS,6R)-4a-Hydroxy-1,4,4a,5,5a,6,9,10a-octahydrophenazine-1,6-dicarboxylate + H2O (R11568). Catalysed by phenazine biosynthesis protein: NI17_009055.
5. (1R,5aS,6R)-4a-Hydroxy-1,4,4a,5,5a,6,9,10a-octahydrophenazine-1,6-dicarboxylate => (1R,6R)-1,4,5,5a,6,9-Hexahydrophenazine-1,6-dicarboxylate. (1R,5aS,6R)-4a-Hydroxy-1,4,4a,5,5a,6,9,10a-octahydrophenazine-1,6-dicarboxylate <=> (1R,6R)-1,4,5,5a,6,9-Hexahydrophenazine-1,6-dicarboxylate + H2O (R11569). Catalysed by phenazine biosynthesis protein: NI17_009055.
6. (1R,6R)-1,4,5,5a,6,9-Hexahydrophenazine-1,6-dicarboxylate => (1R,10aS)-1,4,10,10a-Tetrahydrophenazine-1-carboxylate. (1R,6R)-1,4,5,5a,6,9-Hexahydrophenazine-1,6-dicarboxylate + Oxygen <=> (1R,10aS)-1,4,10,10a-Tetrahydrophenazine-1-carboxylate + Hydrogen peroxide + CO2 (R11570). Non-enzymatic.
7. (1R,10aS)-1,4,10,10a-Tetrahydrophenazine-1-carboxylate => (10aS)-10,10a-Dihydrophenazine-1-carboxylate. (1R,10aS)-1,4,10,10a-Tetrahydrophenazine-1-carboxylate + Oxygen <=> (10aS)-10,10a-Dihydrophenazine-1-carboxylate + Hydrogen peroxide (R11491, EC 1.10.3.16). Catalysed by dihydrophenazinedicarboxylate synthase: phzG (NI17_009025).
8. (10aS)-10,10a-Dihydrophenazine-1-carboxylate <=> 5,10-Dihydrophenazine-1-carboxylate (R11576). Non-enzymatic.
9. 5,10-Dihydrophenazine-1-carboxylate => Phenazine-1-carboxylate. 5,10-Dihydrophenazine-1-carboxylate + Oxygen <=> Phenazine-1-carboxylate + Hydrogen peroxide (R11577). Non-enzymatic.
10. Phenazine-1-carboxylate => 5-Methylphenazine-1-carboxylate. Reaction R11533. No gene is listed for this step.
11. 5-Methylphenazine-1-carboxylate => Pyocyanine. Reaction R11346. No gene is listed for this step.

## Further reactions
- (1R,6R)-1,4,5,5a,6,9-Hexahydrophenazine-1,6-dicarboxylate => (1R,10aS)-1,4,10,10a-Tetrahydrophenazine-1,6-dicarboxylate. (1R,6R)-1,4,5,5a,6,9-Hexahydrophenazine-1,6-dicarboxylate + Oxygen <=> (1R,10aS)-1,4,10,10a-Tetrahydrophenazine-1,6-dicarboxylate + Hydrogen peroxide (R11489, EC 1.10.3.16). Catalysed by dihydrophenazinedicarboxylate synthase: phzG.
- (1R,10aS)-1,4,10,10a-Tetrahydrophenazine-1,6-dicarboxylate => (5aS)-5,5a-Dihydrophenazine-1,6-dicarboxylate. (1R,10aS)-1,4,10,10a-Tetrahydrophenazine-1,6-dicarboxylate + Oxygen <=> (5aS)-5,5a-Dihydrophenazine-1,6-dicarboxylate + Hydrogen peroxide (R11490, EC 1.10.3.16). Catalysed by dihydrophenazinedicarboxylate synthase: phzG.
- (1R)-1,4,5,10-Tetrahydrophenazine-1-carboxylate => 5,10-Dihydrophenazine-1-carboxylate. (1R)-1,4,5,10-Tetrahydrophenazine-1-carboxylate + Oxygen <=> 5,10-Dihydrophenazine-1-carboxylate + Hydrogen peroxide (R11492, EC 1.10.3.16). Catalysed by dihydrophenazinedicarboxylate synthase: phzG.
